(S)-3-hydroxy-3-methylglutaryl-CoA degradation in Eudyptes chrysocome

Class: Metabolic intermediate metabolism. Proteins placed by automatic annotation (unreviewed entries).

Sub-pathway: acetoacetate from (S)-3-hydroxy-3-methylglutaryl-CoA
Step 1 of 1: hydroxymethylglutaryl-CoA lyase (EC 4.1.3.4). Genes: HMGCLL1 (FQV12_0000400, A0A8J4NWD5), HMGCL (FQV12_0009411, A0A8J4NXA3)
  (3S)-3-hydroxy-3-methylglutaryl-CoA = acetoacetate + acetyl-CoA [RHEA:24404]
